CRISPR-Cas system in Methanolacinia petrolearia DSM 11571

Genome GCF_000147875.1 (Euryarchaeota); 2 of 46 orthologous groups present.

- Cas4, CRISPR/Cas system-associated exonuclease Cas4, RecB family (COG1468): MPET_RS09970 (WP_013329900.1, 221 aa)
- Cas1, CRISPR-Cas system-associated integrase Cas1 (COG1518): MPET_RS02065 (WP_013328359.1, 311 aa)
Not found in this genome: Cas3 (COG1203), Csm5 (COG1332), Cmr4 (COG1336), Csm3 (COG1337), Cas2 (COG1343), Cas10 (COG1353), Cmr1 (COG1367), Csm2 (COG1421), Csx1 (COG1517), Csm4 (COG1567), Cas6 (COG1583), Cmr6 (COG1604), Cas5 (COG1688), Cmr3 (COG1769), Cas7 (COG1857), Cas3 (COG2254), Cmr5 (COG3337), Csa3 (COG3415), Cas9 (COG3513), Cas7 (COG3649), Csm6 (COG4006), Cas4 (COG4343), Cas6a (COG5551), Cas10d (COG5930), Cas12a (COG5931), Cas3f (COG5932), Cas5f (COG5933), Cas6e (COG5934), Cas6f (COG5935), Cas7f (COG5936), Cas8a4 (COG5937), Cas8b1 (COG5938), Cas8b2 (COG5939), Cas8b3 (COG5940), Cas8c (COG5941), Cas8e (COG5942), Cas8f (COG5943), Cas8g1 (COG5944), Csb1gr7 (COG5945), Csb5gr5 (COG5946), Csc1gr5 (COG5947), Csc2gr7 (COG5948), Cse2gr11 (COG5949), Csx10gr5 (COG5950)
